Pentose phosphate pathway in Bacteroides caccae ERR1022460
Subsystem of AGORA2 Bacteroides caccae ERR1022460, a genome-scale metabolic model of Bacteroides caccae ERR1022460, version 2.01. It holds 20 reactions and 19 genes.

1. Deoxyribokinase, EC 2.7.1.15
   ATP + 2-deoxy-D-ribose -> 2-deoxy-D-ribose 5-phosphate(2-) + ADP + proton  (cytosol)
   Genes: ERR1022460.contigs.RAST.CDS.3801 or ERR1022460.contigs.RAST.CDS.3808 or ERR1022460.contigs.RAST.CDS.3012 or ERR1022460.contigs.RAST.CDS.3802

2. 2-Deoxy-D-ribose-5-phosphate acetaldehyde-lyase, EC 4.1.2.4
   2-deoxy-D-ribose 5-phosphate(2-) <-> Acetaldehyde + Glyceraldehyde 3-phosphate  (cytosol)
   Genes: ERR1022460.contigs.RAST.CDS.2754

3. Transaldolase, EC 2.2.1.2
   Glyceraldehyde 3-phosphate + Sedoheptulose 7-phosphate <-> D-Erythrose 4-phosphate + D-Fructose 6-phosphate  (cytosol)
   Genes: ERR1022460.contigs.RAST.CDS.3394

4. Sedoheptulose 1,7-bisphosphate D-glyceraldehyde-3-phosphate-lyase, EC 4.1.2.13
   Sedoheptulose 1,7-bisphosphate <-> Dihydroxyacetone phosphate + D-Erythrose 4-phosphate  (cytosol)
   Genes: ERR1022460.contigs.RAST.CDS.2270 or ERR1022460.contigs.RAST.CDS.3395

5. Transketolase, EC 2.2.1.1
   D-Erythrose 4-phosphate + D-xylulose 5-phosphate(2-) <-> D-Fructose 6-phosphate + Glyceraldehyde 3-phosphate  (cytosol)
   Genes: ERR1022460.contigs.RAST.CDS.4376

6. Transketolase, EC 2.2.1.1
   alpha-D-Ribose 5-phosphate + D-xylulose 5-phosphate(2-) <-> Glyceraldehyde 3-phosphate + Sedoheptulose 7-phosphate  (cytosol)
   Genes: ERR1022460.contigs.RAST.CDS.4376

7. ATPSedoheptulose 7-phosphate 1-phosphotransferase, EC 2.7.1.11
   ATP + Sedoheptulose 7-phosphate -> ADP + proton + Sedoheptulose 1,7-bisphosphate  (cytosol)
   Genes: ERR1022460.contigs.RAST.CDS.1607

8. 2-dehydro-3-deoxy-phosphogluconate aldolase, EC 4.1.2.14
   2-Dehydro-3-deoxy-D-gluconate 6-phosphate -> Glyceraldehyde 3-phosphate + Pyruvate  (cytosol)

9. beta-D-Glucose-6-phosphateNADP+ 1-oxoreductase, EC 1.1.1.49
   beta-D-glucose 6-phosphate + Nicotinamide adenine dinucleotide phosphate <-> 6-phospho-D-glucono-1,5-lactone + proton + Nicotinamide adenine dinucleotide phosphate - reduced  (cytosol)
   Genes: ERR1022460.contigs.RAST.CDS.4296

10. 6-Phosphogluconolactonase, EC 3.1.1.31
   6-phospho-D-glucono-1,5-lactone + Water -> 6-Phospho-D-gluconate + proton  (cytosol)
   Genes: ERR1022460.contigs.RAST.CDS.4295

11. Phosphogluconate Dehydrogenase, EC 1.1.1.351, 1.1.1.44
   6-Phospho-D-gluconate + Nicotinamide adenine dinucleotide phosphate -> Carbon dioxide + Nicotinamide adenine dinucleotide phosphate - reduced + D-ribulose 5-phosphate(2-)  (cytosol)
   Genes: ERR1022460.contigs.RAST.CDS.4297

12. Ribulose 5-Phosphate 3-Epimerase, EC 5.1.3.1
   D-ribulose 5-phosphate(2-) <-> D-xylulose 5-phosphate(2-)  (cytosol)
   Genes: ERR1022460.contigs.RAST.CDS.1893

13. Ribose-5-Phosphate Isomerase, EC 5.3.1.6
   alpha-D-Ribose 5-phosphate <-> D-ribulose 5-phosphate(2-)  (cytosol)
   Genes: ERR1022460.contigs.RAST.CDS.751 or ERR1022460.contigs.RAST.CDS.4377

14. phosphogluconate dehydrogenase, NAD-dependent
   6-Phospho-D-gluconate + Nicotinamide adenine dinucleotide -> Carbon dioxide + Nicotinamide adenine dinucleotide - reduced + D-ribulose 5-phosphate(2-)  (cytosol)
   Genes: ERR1022460.contigs.RAST.CDS.4297

15. glucose 6-phosphate dehydrogenase
   D-Glucose 6-phosphate + Nicotinamide adenine dinucleotide phosphate -> 6-phospho-D-glucono-1,5-lactone + proton + Nicotinamide adenine dinucleotide phosphate - reduced  (cytosol)
   Genes: ERR1022460.contigs.RAST.CDS.4296

16. Ribokinase, EC 2.7.1.15
   ATP + D-ribose -> ADP + proton + alpha-D-Ribose 5-phosphate  (cytosol)
   Genes: ERR1022460.contigs.RAST.CDS.3808 or ERR1022460.contigs.RAST.CDS.3012 or ERR1022460.contigs.RAST.CDS.3802 or ERR1022460.contigs.RAST.CDS.3801

17. Phosphoribosylpyrophosphate Synthetase, EC 2.7.6.1
   ATP + alpha-D-Ribose 5-phosphate <-> AMP + proton + 5-Phospho-alpha-D-ribose 1-diphosphate  (cytosol)
   Genes: ERR1022460.contigs.RAST.CDS.840

18. D-Ribulokinase, EC 2.7.1.47
   ATP + D-ribulose -> ADP + proton + D-ribulose 5-phosphate(2-)  (cytosol)
   Genes: ERR1022460.contigs.RAST.CDS.4375

19. L-ribulokinase (L-ribulose), EC 2.7.1.16
   ATP + L-Ribulose -> ADP + proton + L-Ribulose 5-phosphate  (cytosol)
   Genes: ERR1022460.contigs.RAST.CDS.4375

20. Xylulokinase, EC 2.7.1.17
   ATP + D-xylulose -> ADP + proton + D-xylulose 5-phosphate(2-)  (cytosol)
   Genes: ERR1022460.contigs.RAST.CDS.1648